Clusters of the STRING functional association network
Organism: Daphnia magna

NSL complex: APZ42_019907, APZ42_026497, APZ42_019520, APZ42_017807, APZ42_017799
Mixed, incl. FORKHEAD, and Protein tyrosine/threonine phosphatase activity: APZ42_011205, APZ42_011208, APZ42_020176, APZ42_018007, APZ42_011553, APZ42_030577, APZ42_031851, APZ42_033134, APZ42_019024, APZ42_031959, APZ42_015613, APZ42_014768, APZ42_014664, APZ42_013324, APZ42_012541, APZ42_012361, APZ42_002843, APZ42_030574, APZ42_027435, APZ42_024673, APZ42_023230, APZ42_022976, APZ42_021288, APZ42_021278, APZ42_017812, APZ42_017013
Mixed, incl. FORKHEAD, and Protein tyrosine/threonine phosphatase activity: APZ42_011205, APZ42_011208, APZ42_020176, APZ42_018007, APZ42_011553, APZ42_033134, APZ42_019024, APZ42_031959, APZ42_015613, APZ42_014768, APZ42_014664, APZ42_012541, APZ42_012361, APZ42_002843, APZ42_027435, APZ42_024673, APZ42_023230, APZ42_021288, APZ42_021278, APZ42_017812, APZ42_017013
FORKHEAD, and Protein tyrosine/threonine phosphatase activity: APZ42_011205, APZ42_011208, APZ42_018007, APZ42_033134, APZ42_019024, APZ42_031959, APZ42_014768, APZ42_002843, APZ42_027435, APZ42_023230, APZ42_021288, APZ42_021278, APZ42_017013
Mitogen-activated protein (MAP) kinase phosphatase, and FOXO-mediated transcription of cell cycle genes: APZ42_011205, APZ42_019024, APZ42_031959, APZ42_014768, APZ42_002843, APZ42_021288
Protein-arginine omega-N monomethyltransferase activity, and Fork head domain conserved site1: APZ42_011208, APZ42_018007, APZ42_027435, APZ42_023230, APZ42_017013
PR-DUB complex, and Visceral mesoderm-endoderm interaction involved in midgut development: APZ42_011553, APZ42_015613, APZ42_014664, APZ42_012541, APZ42_012361
Mixed, incl. Remodeling and spacing factor 1-like, and WHIM2 domain: APZ42_024909, APZ42_022562, APZ42_015383, APZ42_011048, APZ42_008482, APZ42_000618, APZ42_032202
INO80-type complex, and Zinc finger C2H2 superfamily: APZ42_033166, APZ42_013406, APZ42_014202, APZ42_020013, APZ42_022071, APZ42_018621, APZ42_014175, APZ42_014159, APZ42_013140, APZ42_032746, APZ42_024205, APZ42_024447, APZ42_012783, APZ42_018850, APZ42_022070, APZ42_015611, APZ42_016007, APZ42_019982, APZ42_027196, APZ42_021807, APZ42_025566, APZ42_017802, APZ42_012246, APZ42_005073, APZ42_000038, APZ42_030992, APZ42_016158, APZ42_014173, APZ42_014296, APZ42_014099, APZ42_013900, APZ42_013407, APZ42_013281, APZ42_013188, APZ42_012400, APZ42_012360, APZ42_011199, APZ42_011378, APZ42_011793, APZ42_011074, APZ42_002887, APZ42_001841, APZ42_034340, APZ42_033096, APZ42_032908, APZ42_031872, APZ42_030752, APZ42_030808, APZ42_030271, APZ42_028093, APZ42_027304, APZ42_024960, APZ42_024810, APZ42_023978, APZ42_022284, APZ42_021273, APZ42_020522, APZ42_018800, APZ42_016426
Mixed, incl. Frs2-mediated activation, and 14-3-3 homologues: APZ42_030484, APZ42_031267, APZ42_012031, APZ42_015990, APZ42_028627, APZ42_014946, APZ42_025063, APZ42_012425, APZ42_026107, APZ42_022507
INO80-type complex, and Zinc finger C2H2 superfamily: APZ42_033166, APZ42_013406, APZ42_014202, APZ42_020013, APZ42_022071, APZ42_018621, APZ42_014175, APZ42_014159, APZ42_013140, APZ42_032746, APZ42_024205, APZ42_024447, APZ42_012783, APZ42_018850, APZ42_022070, APZ42_015611, APZ42_016007, APZ42_027196, APZ42_021807, APZ42_025566, APZ42_012246, APZ42_005073, APZ42_000038, APZ42_030992, APZ42_016158, APZ42_014296, APZ42_013900, APZ42_013407, APZ42_013281, APZ42_013188, APZ42_012360, APZ42_011199, APZ42_011378, APZ42_011793, APZ42_011074, APZ42_002887, APZ42_001841, APZ42_034340, APZ42_033096, APZ42_032908, APZ42_031872, APZ42_030752, APZ42_030808, APZ42_030271, APZ42_027304, APZ42_024960, APZ42_024810, APZ42_023978, APZ42_022284, APZ42_021273, APZ42_020522, APZ42_018800, APZ42_016426
Zinc finger C2H2 superfamily, and Hedgehog signaling complex: APZ42_033166, APZ42_013406, APZ42_014202, APZ42_020013, APZ42_022071, APZ42_018621, APZ42_014175, APZ42_032746, APZ42_024205, APZ42_012783, APZ42_022070, APZ42_015611, APZ42_025566, APZ42_030992, APZ42_013900, APZ42_013188, APZ42_011074, APZ42_001841, APZ42_034340, APZ42_033096, APZ42_032908, APZ42_030752, APZ42_030271, APZ42_027304, APZ42_024960, APZ42_024810, APZ42_021273, APZ42_018800, APZ42_016426
Mixed, incl. Smoothened signaling pathway, and C2H2-type zinc-finger protein GLI-like: APZ42_033166, APZ42_020013, APZ42_018621, APZ42_014175, APZ42_032746, APZ42_024205, APZ42_012783, APZ42_022070, APZ42_015611, APZ42_025566, APZ42_030992, APZ42_013900, APZ42_013188, APZ42_001841, APZ42_034340, APZ42_033096, APZ42_032908, APZ42_030752, APZ42_030271, APZ42_024960, APZ42_024810, APZ42_021273, APZ42_018800
Mixed, incl. Smoothened signaling pathway, and C2H2-type zinc-finger protein GLI-like: APZ42_033166, APZ42_020013, APZ42_018621, APZ42_014175, APZ42_032746, APZ42_024205, APZ42_012783, APZ42_022070, APZ42_015611, APZ42_025566, APZ42_030992, APZ42_013188, APZ42_034340, APZ42_033096, APZ42_030752, APZ42_024960, APZ42_018800
Mixed, incl. Smoothened signaling pathway, and C2H2-type zinc-finger protein GLI-like: APZ42_020013, APZ42_018621, APZ42_032746, APZ42_012783, APZ42_022070, APZ42_015611, APZ42_025566, APZ42_030992, APZ42_013188, APZ42_034340, APZ42_024960, APZ42_018800
Mixed, incl. Hedgehog signaling complex, and C2H2-type zinc-finger protein GLI-like: APZ42_032746, APZ42_015611, APZ42_025566, APZ42_030992, APZ42_013188, APZ42_034340, APZ42_024960
14-3-3 homologues, and Negative feedback regulation of MAPK pathway: APZ42_012031, APZ42_015990, APZ42_025063, APZ42_012425, APZ42_026107
Mixed, incl. INO80-type complex, and Potential DNA-binding domain: APZ42_024447, APZ42_018850, APZ42_016007, APZ42_021807, APZ42_012246, APZ42_005073, APZ42_000038, APZ42_016158, APZ42_014296, APZ42_013281, APZ42_012360, APZ42_011199, APZ42_011378, APZ42_011793, APZ42_002887, APZ42_031872, APZ42_030808, APZ42_023978, APZ42_022284, APZ42_020522
INO80-type complex, and Potential DNA-binding domain: APZ42_024447, APZ42_018850, APZ42_021807, APZ42_012246, APZ42_005073, APZ42_000038, APZ42_014296, APZ42_011199, APZ42_011793, APZ42_002887, APZ42_031872, APZ42_030808, APZ42_023978, APZ42_022284, APZ42_020522
Ino80 complex: APZ42_024447, APZ42_021807, APZ42_005073, APZ42_000038, APZ42_014296, APZ42_011793, APZ42_002887, APZ42_031872, APZ42_030808, APZ42_022284
INO80-type complex: APZ42_024447, APZ42_014296, APZ42_011793, APZ42_002887, APZ42_031872
Lipase, and Repeat in Drosophila CG10860, human KIAA0680 and C. elegans F26H9.2: APZ42_032828, APZ42_032747, APZ42_025525, APZ42_012889, APZ42_032748, APZ42_018322, APZ42_032751, APZ42_032693, APZ42_022628, APZ42_022629, APZ42_032826, APZ42_030568, APZ42_029151, EOG090X04KW, APZ42_022984, APZ42_022652, APZ42_021620, APZ42_018988, APZ42_017399
Lipase, N-terminal: APZ42_032828, APZ42_032747, APZ42_032748, APZ42_032751, APZ42_022628, APZ42_022629, APZ42_030568, APZ42_029151, APZ42_022984, APZ42_017399
Lipase, LIPH-type, and Phosphatidate (PA) phosphatase-related: APZ42_032828, APZ42_032747, APZ42_029151, APZ42_022984, APZ42_017399
Lipase, and BTB/POZ domain: APZ42_025525, APZ42_012889, APZ42_032693, APZ42_032826, APZ42_022652
Regulation of heart morphogenesis, and Vestigial family: APZ42_019872, APZ42_002137, APZ42_029745, APZ42_021465, APZ42_021313
Mixed, incl. Myoblast differentiation, and Helix-turn-helix, Psq domain: APZ42_019497, APZ42_009559, APZ42_011654, APZ42_021173, APZ42_018956
Mixed, incl. tRNA 5-leader removal, and Zinc finger, AD-type: EOG090X0GV5, APZ42_020818, EOG090X0GYO, APZ42_014127, APZ42_013601, APZ42_031589, APZ42_024518, APZ42_026772, APZ42_024261, APZ42_022992, APZ42_018804, APZ42_017034, APZ42_020062, APZ42_019332, APZ42_023965, APZ42_003948, APZ42_011557, APZ42_010926, APZ42_004459, APZ42_034062, APZ42_033902, APZ42_024260, APZ42_022766, APZ42_022768, APZ42_019276, APZ42_018592, APZ42_017852, APZ42_017667, APZ42_017092, APZ42_016758, APZ42_016803
Mixed, incl. tRNA 5-leader removal, and Endonucleolytic cleavage in ITS1 to separate SSU-rRNA from 5.8S rRNA and LSU-rRNA from tricistronic rRNA transcript (SSU-rRNA, 5.8S rRNA, LSU-rRNA): EOG090X0GV5, APZ42_020818, EOG090X0GYO, APZ42_014127, APZ42_031589, APZ42_024518, APZ42_026772, APZ42_022992, APZ42_017034, APZ42_020062, APZ42_019332, APZ42_023965, APZ42_003948, APZ42_011557, APZ42_034062, APZ42_024260, APZ42_022766, APZ42_022768, APZ42_019276, APZ42_018592, APZ42_017852, APZ42_017667, APZ42_016803
Mixed, incl. tRNA 5-leader removal, and Endonucleolytic cleavage in ITS1 to separate SSU-rRNA from 5.8S rRNA and LSU-rRNA from tricistronic rRNA transcript (SSU-rRNA, 5.8S rRNA, LSU-rRNA): EOG090X0GV5, EOG090X0GYO, APZ42_031589, APZ42_026772, APZ42_017034, APZ42_020062, APZ42_023965, APZ42_003948, APZ42_011557, APZ42_024260, APZ42_022766, APZ42_022768, APZ42_017852, APZ42_017667, APZ42_016803
tRNA 5-leader removal, and Endonucleolytic cleavage in ITS1 to separate SSU-rRNA from 5.8S rRNA and LSU-rRNA from tricistronic rRNA transcript (SSU-rRNA, 5.8S rRNA, LSU-rRNA): EOG090X0GV5, EOG090X0GYO, APZ42_031589, APZ42_026772, APZ42_017034, APZ42_023965, APZ42_011557, APZ42_024260, APZ42_017667, APZ42_016803
Ribonuclease P RNA binding: EOG090X0GV5, EOG090X0GYO, APZ42_026772, APZ42_023965, APZ42_017667
Mixed, incl. CD209 (DC-SIGN) signaling, and Serine-threonine protein phosphatase, N-terminal: APZ42_018989, APZ42_015652, APZ42_023485, APZ42_026388, APZ42_022625, APZ42_016094, APZ42_016102, APZ42_016122, APZ42_001772, APZ42_000871, APZ42_034306, APZ42_027164, APZ42_026560, APZ42_022406, APZ42_022410, APZ42_022851, APZ42_022112, APZ42_021645, APZ42_020166, APZ42_019324, APZ42_016879, APZ42_016875
DNA-binding transcription repressor activity, and Zinc finger C2H2 superfamily: APZ42_020818, APZ42_019332, APZ42_034062, APZ42_019276, APZ42_018592
Mixed, incl. Serine-threonine protein phosphatase, N-terminal, and Regulation of actomyosin contractile ring localization: APZ42_015652, APZ42_026388, APZ42_016094, APZ42_016102, APZ42_016122, APZ42_001772, APZ42_000871, APZ42_022406, APZ42_022410, APZ42_022851, APZ42_021645, APZ42_020166, APZ42_016879, APZ42_016875
Mixed, incl. Runt domain, and Zinc finger, AD-type: APZ42_018804, APZ42_010926, APZ42_004459, APZ42_017092, APZ42_016758
Mixed, incl. Embryonic heart tube morphogenesis, and Protein kinase A signaling: APZ42_015652, APZ42_016094, APZ42_016102, APZ42_016122, APZ42_021645, APZ42_016879, APZ42_016875
BTB/POZ domain, and RNA-directed DNA polymerase activity: APZ42_033632, APZ42_030321, APZ42_024328, APZ42_024523, APZ42_022910, APZ42_012893, APZ42_012887, APZ42_023655, APZ42_026498, APZ42_015090, APZ42_021375, APZ42_019980, APZ42_017084, APZ42_005393, APZ42_005898, APZ42_026064, APZ42_025185, APZ42_024312, APZ42_012997, APZ42_012891, APZ42_012888, APZ42_012892, APZ42_009245, APZ42_003280, APZ42_003068, APZ42_032204, APZ42_030232, APZ42_027477, APZ42_022641, APZ42_022643, APZ42_021813, APZ42_019533
RNA-directed DNA polymerase activity, and Broad-Complex, Tramtrack and Bric a brac: APZ42_033632, APZ42_030321, APZ42_024523, APZ42_012893, APZ42_012887, APZ42_026498, APZ42_019980, APZ42_005393, APZ42_024312, APZ42_012997, APZ42_012891, APZ42_012888, APZ42_012892, APZ42_003280, APZ42_003068, APZ42_030232, APZ42_022641, APZ42_022643, APZ42_021813, APZ42_019533
Mixed, incl. RNA-directed DNA polymerase activity, and Negative regulation of hormone secretion: APZ42_033632, APZ42_030321, APZ42_012887, APZ42_026498, APZ42_005393, APZ42_024312, APZ42_012997, APZ42_012891, APZ42_012888, APZ42_003280, APZ42_003068, APZ42_022641, APZ42_022643, APZ42_021813
